Lipopolysaccharide biosynthesis - Halanaerobium hydrogeniformans
KEGG pathway has00540
Organism: Halanaerobium hydrogeniformans (Prokaryotes > Bacteria > Clostridia > Halanaerobium)
Genes are placed on KEGG's reference pathway by orthology. The organism may not use every step.
Class: Metabolism > Glycan biosynthesis and metabolism

Lipopolysaccharide (LPS) is the major component of the outer membrane of Gram-negative bacteria consisting of three domains: a hydrophobic anchor called lipid A, a non-repeating core oligosaccharide (OS) and a repetitive glycan polymer called O-antigen or O-polysaccharide (O-PS). The enzymes for the biosynthesis of lipid A are well conserved among Gram-negative bacterial species. The core OS connecting lipid A with O-antigen is divided into inner and outer parts. Five core types, K-12 and R1-R4, are identified in Escherichia coli, with the common inner part composed of Kdo (ketodeoxyoctulosonic acid) and Hep (heptose) residues and the outer part made of various sugar residues. O-antigen is the most variable part used for serotyping of pathogenic Escherichia coli, where about 170 types are known. All three domains are involved in toxicity, pathogenicity, antimicrobial resistance and other activities.

## KDO2-lipid A biosynthesis, Raetz pathway, LpxL-LpxM type (module M00060, partly present)
1) UDP-N-acetyl-alpha-D-glucosamine => UDP-3-O-(3-hydroxytetradecanoyl)-N-acetylglucosamine. (3R)-3-Hydroxytetradecanoyl-[acyl-carrier protein] + UDP-N-acetyl-alpha-D-glucosamine <=> Acyl-carrier protein + UDP-3-O-(3-hydroxytetradecanoyl)-N-acetylglucosamine (R04567, EC 2.3.1.129). Catalysed by UDP-N-acetylglucosamine acyltransferase: Halsa_0422.
2) UDP-3-O-(3-hydroxytetradecanoyl)-N-acetylglucosamine => UDP-3-O-(3-hydroxytetradecanoyl)-D-glucosamine. UDP-3-O-(3-hydroxytetradecanoyl)-N-acetylglucosamine + H2O <=> UDP-3-O-(3-hydroxytetradecanoyl)-D-glucosamine + Acetate (R04587, EC 3.5.1.108). Catalysed by UDP-3-O-[3-hydroxymyristoyl] N-acetylglucosamine deacetylase: Halsa_0420.
3) UDP-3-O-(3-hydroxytetradecanoyl)-D-glucosamine => UDP-2,3-bis(3-hydroxytetradecanoyl)glucosamine. UDP-3-O-(3-hydroxytetradecanoyl)-D-glucosamine + (3R)-3-Hydroxytetradecanoyl-[acyl-carrier protein] <=> UDP-2,3-bis(3-hydroxytetradecanoyl)glucosamine + Acyl-carrier protein (R04550, EC 2.3.1.191). Catalysed by UDP-3-O-[3-hydroxymyristoyl] glucosamine N-acyltransferase: Halsa_0418.
4) UDP-2,3-bis(3-hydroxytetradecanoyl)glucosamine => Lipid X. UDP-2,3-bis(3-hydroxytetradecanoyl)glucosamine + H2O <=> UMP + Lipid X (R04549, EC 3.6.1.54). Catalysed by UDP-2,3-diacylglucosamine hydrolase: Halsa_0423.
5) UDP-2,3-bis(3-hydroxytetradecanoyl)glucosamine + Lipid X => Lipid A disaccharide. UDP-2,3-bis(3-hydroxytetradecanoyl)glucosamine + Lipid X <=> UDP + Lipid A disaccharide (R04606, EC 2.4.1.182). Catalysed by lipid-A-disaccharide synthase: Halsa_0424.
6) Lipid A disaccharide => 2,3,2'3'-Tetrakis(3-hydroxytetradecanoyl)-D-glucosaminyl-1,6-beta-D-glucosamine 1,4'-bisphosphate. ATP + Lipid A disaccharide <=> ADP + 2,3,2'3'-Tetrakis(3-hydroxytetradecanoyl)-D-glucosaminyl-1,6-beta-D-glucosamine 1,4'-bisphosphate (R04657, EC 2.7.1.130). Catalysed by tetraacyldisaccharide 4'-kinase: Halsa_2136.
7) 2,3,2'3'-Tetrakis(3-hydroxytetradecanoyl)-D-glucosaminyl-1,6-beta-D-glucosamine 1,4'-bisphosphate => 3-Deoxy-D-manno-octulosonyl-lipid IV(A). 2,3,2'3'-Tetrakis(3-hydroxytetradecanoyl)-D-glucosaminyl-1,6-beta-D-glucosamine 1,4'-bisphosphate + CMP-3-deoxy-D-manno-octulosonate <=> 3-Deoxy-D-manno-octulosonyl-lipid IV(A) + CMP (R04658, EC 2.4.99.12). Catalysed by 3-deoxy-D-manno-octulosonic-acid transferase: Halsa_2131.
8) 3-Deoxy-D-manno-octulosonyl-lipid IV(A) => KDO2-lipid IVA. 3-Deoxy-D-manno-octulosonyl-lipid IV(A) + CMP-3-deoxy-D-manno-octulosonate <=> KDO2-lipid IVA + CMP (R05074, EC 2.4.99.13). Catalysed by 3-deoxy-D-manno-octulosonic-acid transferase: Halsa_2131.
9) KDO2-lipid IVA => Lauroyl-KDO2-lipid IV(A). Dodecanoyl-[acyl-carrier protein] + KDO2-lipid IVA <=> Lauroyl-KDO2-lipid IV(A) + Acyl-carrier protein (R05146, EC 2.3.1.241). Catalysed by Kdo2-lipid IVA lauroyltransferase/acyltransferase: Halsa_2132.
10) Lauroyl-KDO2-lipid IV(A) => KDO2-lipid A. Reaction R05075. No gene is listed for this step.

## Further reactions
Octadecanoyl-[acyl-carrier protein] + H. pylori KDO2-lipid IVA <=> Stearoyl-KDO2-lipid IVA + Acyl-carrier protein (R12193, EC 2.3.1.-). Catalysed by Kdo2-lipid IVA lauroyltransferase/acyltransferase: Halsa_2132.
3-Deoxy-D-manno-octulosonyl-lipid IV(A) + CMP-3-deoxy-D-manno-octulosonate <=> Di[3-deoxy-D-manno-octulosonyl]-lipid IV(A) + CMP (R06285, EC 2.4.99.13). Catalysed by 3-deoxy-D-manno-octulosonic-acid transferase: Halsa_2131.

## Other genes on the map
Halsa_2129: glycosyl transferase family 9 [K02843; EC 2.4.99.24]
Halsa_2130: glycosyl transferase family 9 [K02841; EC 2.4.99.23]
